Ethanolamine degradation in Pseudodesulfovibrio mercurii

Class: Amine and polyamine degradation. Proteins placed by automatic annotation (unreviewed entries).

Member: ethanolamine ammonia-lyase (EC 4.3.1.7). Genes: eutC (DND132_1406, F0JDT2), eutB (DND132_1407, F0JDT3)
  ethanolamine = acetaldehyde + NH4(+) [RHEA:15313]
